# Base excision repair - Acinetobacter oleivorans
KEGG pathway acd03410
Organism: Acinetobacter oleivorans (Prokaryotes > Bacteria > other Gammaproteobacteria > Acinetobacter)
Projected from a reference pathway through KEGG orthologs, so not all of it need apply to this organism.
Class: Genetic Information Processing > Replication and repair

## Genes
  AOLE_14215: endonuclease III [K10773; EC 3.2.2.-, 4.2.99.18]
  AOLE_10805: uracil-DNA glycosylase [K03648; EC 3.2.2.27]
  AOLE_00220: A/G specific adenine glycosylase [K03575; EC 3.2.2.31]
  AOLE_03070: DNA-3-methyladenine glycosylase [K03652; EC 3.2.2.21]
  AOLE_03065: formamidopyrimidine-DNA glycosylase [K10563; EC 3.2.2.23, 4.2.99.18]
  AOLE_00205: 3-methyladenine DNA glycosylase [K01246; EC 3.2.2.20]
  AOLE_00680: catabolite repression control protein [K01142; EC 3.1.11.2]
  AOLE_16400: DNA polymerase I(POL I) [K02335; EC 2.7.7.7]
  AOLE_00795: single-stranded-DNA-specific exonuclease RecJ [K07462; EC 3.1.-.-]
  AOLE_15665: DNA ligase, NAD-dependent [K01972; EC 6.5.1.2]
